Hyaluronan biosynthesis in Pteropus vampyrus

Class: Glycan biosynthesis. Proteins placed by automatic annotation (unreviewed entries).

Member: hyaluronan synthase (EC 2.4.1.212). Genes: HAS2 (A0A6P3QJM3)
  [hyaluronan](n) + UDP-N-acetyl-alpha-D-glucosamine = N-acetyl-beta-D-glucosaminyl-(1->4)-[hyaluronan](n) + UDP + H(+) [RHEA:20465]
  N-acetyl-beta-D-glucosaminyl-(1->4)-[hyaluronan](n) + UDP-alpha-D-glucuronate = [hyaluronan](n+1) + UDP + H(+) [RHEA:12528]
